A KEGG organism pathway
Organism: Advenella alkanexedens (Prokaryotes > Bacteria > Betaproteobacteria > Advenella)
Projected from a reference pathway through KEGG orthologs, so not all of it need apply to this organism.

Genes:
rpsA (Q3V95_10460): 30S ribosomal protein S1 [K02945]
rpsB (Q3V95_08715): 30S ribosomal protein S2 [K02967]
rpsC (Q3V95_01945): 30S ribosomal protein S3 [K02982]
rpsD (Q3V95_02155): 30S ribosomal protein S4 [K02986]
rpsE (Q3V95_02115): 30S ribosomal protein S5 [K02988]
rpsF (Q3V95_06525): 30S ribosomal protein S6 [K02990]
rpsG (Q3V95_01805): 30S ribosomal protein S7 [K02992]
rpsH (Q3V95_02100): 30S ribosomal protein S8 [K02994]
rpsI (Q3V95_03685): 30S ribosomal protein S9 [K02996]
rpsJ (Q3V95_01820): 30S ribosomal protein S10 [K02946]
rpsK (Q3V95_02150): 30S ribosomal protein S11 [K02948]
rpsL (Q3V95_01800): 30S ribosomal protein S12 [K02950]
rpsM (Q3V95_02145): 30S ribosomal protein S13 [K02952]
rpsN (Q3V95_02095): 30S ribosomal protein S14 [K02954]
rpsO (Q3V95_11775): 30S ribosomal protein S15 [K02956]
rpsP (Q3V95_09155): 30S ribosomal protein S16 [K02959]
rpsQ (Q3V95_01960): 30S ribosomal protein S17 [K02961]
rpsR (Q3V95_06535): 30S ribosomal protein S18 [K02963]
rpsS (Q3V95_01935): 30S ribosomal protein S19 [K02965]
rpsT (Q3V95_07025): 30S ribosomal protein S20 [K02968]
rpsU (Q3V95_09305): 30S ribosomal protein S21 [K02970]
rplA (Q3V95_01515): 50S ribosomal protein L1 [K02863]
rplB (Q3V95_01930): 50S ribosomal protein L2 [K02886]
rplC (Q3V95_01915): 50S ribosomal protein L3 [K02906]
rplD (Q3V95_01920): 50S ribosomal protein L4 [K02926]
rplE (Q3V95_02090): 50S ribosomal protein L5 [K02931]
rplF (Q3V95_02105): 50S ribosomal protein L6 [K02933]
rplL (Q3V95_01525): 50S ribosomal protein L7/L12 [K02935]
rplI (Q3V95_06540): 50S ribosomal protein L9 [K02939]
rplJ (Q3V95_01520): 50S ribosomal protein L10 [K02864]
rplK (Q3V95_01510): 50S ribosomal protein L11 [K02867]
rplM (Q3V95_03680): 50S ribosomal protein L13 [K02871]
rplN (Q3V95_02080): 50S ribosomal protein L14 [K02874]
rplO (Q3V95_02125): 50S ribosomal protein L15 [K02876]
rplP (Q3V95_01950): 50S ribosomal protein L16 [K02878]
rplQ (Q3V95_02165): 50S ribosomal protein L17 [K02879]
rplR (Q3V95_02110): 50S ribosomal protein L18 [K02881]
rplS (Q3V95_07750): 50S ribosomal protein L19 [K02884]
rplT (Q3V95_10210): 50S ribosomal protein L20 [K02887]
rplU (Q3V95_03480): 50S ribosomal protein L21 [K02888]
rplV (Q3V95_01940): 50S ribosomal protein L22 [K02890]
rplW (Q3V95_01925): 50S ribosomal protein L23 [K02892]
rplX (Q3V95_02085): 50S ribosomal protein L24 [K02895]
Q3V95_04315: 50S ribosomal protein L25/general stress protein Ctc [K02897]
rpmA (Q3V95_03475): 50S ribosomal protein L27 [K02899]
rpmB (Q3V95_11190): 50S ribosomal protein L28 [K02902]
rpmC (Q3V95_01955): 50S ribosomal protein L29 [K02904]
rpmD (Q3V95_02120): 50S ribosomal protein L30 [K02907]
Q3V95_11170: type B 50S ribosomal protein L31 [K02909]
rpmF (Q3V95_11385): 50S ribosomal protein L32 [K02911]
rpmG (Q3V95_11195): 50S ribosomal protein L33 [K02913]
rpmH (Q3V95_01355): 50S ribosomal protein L34 [K02914]
rpmI (Q3V95_10215): 50S ribosomal protein L35 [K02916]
rpmJ (Q3V95_02140): 50S ribosomal protein L36 [K02919]

This pathway is Ribosome - Advenella alkanexedens.
KEGG pathway aaln03010
Class: Genetic Information Processing > Translation
